Acetoin degradation in Saccharomonospora piscinae

Class: Ketone degradation. Proteins placed by automatic annotation (unreviewed entries).

Other members. Genes: B1813_07420 (A0A1V9A561)
